Glycerolipid metabolism in Bacillus acidicola FJAT 2406
Subsystem of EMBL GEMs Bacillus acidicola FJAT 2406, a genome-scale metabolic model of Bacillus acidicola FJAT 2406. It holds 3 reactions and 5 genes.
The model file names no subsystems; reactions are grouped by the subsystem or pathway that their identifiers have in BiGG, VMH, KEGG or MetaCyc, so a group may be only a fragment of its pathway.

- D-Glyceraldehyde + H+ + Nicotinamide adenine dinucleotide phosphate - reduced => Glycerol + Nicotinamide adenine dinucleotide phosphate in the cytosol. Alcohol dehydrogenase  glycerol  NADP (EC 1.1.1.72), encoded by WP_066266860.1 or WP_066267595.1.
- ATP + Dihydroxyacetone => ADP + Dihydroxyacetone phosphate + H+ in the cytosol. Dihydroxyacetone kinase (EC 2.7.1.29), encoded by WP_066268800.1.
- D-Glyceraldehyde + H2O + Nicotinamide adenine dinucleotide => (R)-Glycerate + 2 H+ + Nicotinamide adenine dinucleotide - reduced in the cytosol. D-Glyceraldehyde dehydrogenase (EC 1.2.1.3), encoded by WP_066263193.1 or WP_066266650.1.

Genes: WP_066266860.1, WP_066267595.1, WP_066268800.1, WP_066263193.1, WP_066266650.1